# Peptidoglycan biosynthesis - Euhalothece natronophila
KEGG pathway enn00550
Organism: Euhalothece natronophila (Prokaryotes > Bacteria > Cyanobacteriota > Euhalothece)
Genes are placed on KEGG's reference pathway by orthology. The organism may not use every step.
Only part of this genome's gene assignments is listed here.
Class: Metabolism > Glycan biosynthesis and metabolism

Reactions
* UDP-N-acetyl-alpha-D-glucosamine => UDP-N-acetyl-3-(1-carboxyvinyl)-D-glucosamine. Phosphoenolpyruvate + UDP-N-acetyl-alpha-D-glucosamine <=> UDP-N-acetyl-3-(1-carboxyvinyl)-D-glucosamine + Orthophosphate (R00660, EC 2.5.1.7). Catalysed by UDP-N-acetylglucosamine 1-carboxyvinyltransferase: murA (FRE64_15505).
* UDP-N-acetyl-3-(1-carboxyvinyl)-D-glucosamine => UDP-N-acetylmuramate. UDP-N-acetylmuramate + NAD+ <=> UDP-N-acetyl-3-(1-carboxyvinyl)-D-glucosamine + NADH + H+ (R03191, EC 1.3.1.98). Catalysed by UDP-N-acetylmuramate dehydrogenase: murB (FRE64_13815).
* UDP-N-acetylmuramate => UDP-N-acetylmuramoyl-L-alanine. ATP + UDP-N-acetylmuramate + L-Alanine <=> ADP + Orthophosphate + UDP-N-acetylmuramoyl-L-alanine (R03193, EC 6.3.2.8). Catalysed by UDP-N-acetylmuramate--alanine ligase: FRE64_13820.
* UDP-N-acetylmuramoyl-L-alanine => UDP-N-acetylmuramoyl-L-alanyl-D-glutamate. ATP + UDP-N-acetylmuramoyl-L-alanine + D-Glutamate <=> ADP + Orthophosphate + UDP-N-acetylmuramoyl-L-alanyl-D-glutamate (R02783, EC 6.3.2.9). Catalysed by UDP-N-acetylmuramoylalanine--D-glutamate ligase: FRE64_00040.
* UDP-N-acetylmuramoyl-L-alanyl-gamma-D-glutamyl-L-lysine + D-Alanyl-D-alanine => UDPMurNAc(oyl-L-Ala-D-gamma-Glu-L-Lys-D-Ala-D-Ala). ATP + UDP-N-acetylmuramoyl-L-alanyl-gamma-D-glutamyl-L-lysine + D-Alanyl-D-alanine <=> ADP + Orthophosphate + UDPMurNAc(oyl-L-Ala-D-gamma-Glu-L-Lys-D-Ala-D-Ala) (R04573, EC 6.3.2.10). Catalysed by UDP-N-acetylmuramoyl-tripeptide--D-alanyl-D-alanine ligase: FRE64_07295.
* UDPMurNAc(oyl-L-Ala-D-gamma-Glu-L-Lys-D-Ala-D-Ala) + di-trans,poly-cis-Undecaprenyl phosphate => MurAc(oyl-L-Ala-D-gamma-Glu-L-Lys-D-Ala-D-Ala)-diphospho-undecaprenol. UDPMurNAc(oyl-L-Ala-D-gamma-Glu-L-Lys-D-Ala-D-Ala) + di-trans,poly-cis-Undecaprenyl phosphate <=> UMP + MurAc(oyl-L-Ala-D-gamma-Glu-L-Lys-D-Ala-D-Ala)-diphospho-undecaprenol (R05629, EC 2.7.8.13). Catalysed by phospho-N-acetylmuramoyl-pentapeptide-transferase: FRE64_13990, FRE64_14010.
* MurAc(oyl-L-Ala-D-gamma-Glu-L-Lys-D-Ala-D-Ala)-diphospho-undecaprenol => Undecaprenyl-diphospho-N-acetylmuramoyl-(N-acetylglucosamine)-L-alanyl-gamma-D-glutamyl-L-lysyl-D-alanyl-D-alanine. MurAc(oyl-L-Ala-D-gamma-Glu-L-Lys-D-Ala-D-Ala)-diphospho-undecaprenol + UDP-N-acetyl-alpha-D-glucosamine <=> Undecaprenyl-diphospho-N-acetylmuramoyl-(N-acetylglucosamine)-L-alanyl-gamma-D-glutamyl-L-lysyl-D-alanyl-D-alanine + UDP (R05662, EC 2.4.1.227). Catalysed by UDP-N-acetylglucosamine--N-acetylmuramyl-(pentapeptide) pyrophosphoryl-undecaprenol N-acetylglucosamine transferase: murG (FRE64_01455).
* Undecaprenyl-diphospho-N-acetylmuramoyl-(N-acetylglucosamine)-L-alanyl-gamma-D-glutamyl-L-lysyl-D-alanyl-D-alanine => Undecaprenyl-diphospho-N-acetylmuramoyl-(N-acetylglucosamine)-L-alanyl-D-isoglutaminyl-L-lysyl-D-alanyl-D-alanine. ATP + Undecaprenyl-diphospho-N-acetylmuramoyl-(N-acetylglucosamine)-L-alanyl-gamma-D-glutamyl-L-lysyl-D-alanyl-D-alanine + Ammonia <=> ADP + Orthophosphate + Undecaprenyl-diphospho-N-acetylmuramoyl-(N-acetylglucosamine)-L-alanyl-D-isoglutaminyl-L-lysyl-D-alanyl-D-alanine (R05030, EC 6.3.5.13). Catalysed by lipid II isoglutaminyl synthase (glutamine-hydrolysing): FRE64_10065; lipid II isoglutaminyl synthase (glutamine-hydrolysing): FRE64_06625.
* UDP-N-acetylmuramoyl-L-alanyl-D-glutamate => UDP-N-acetylmuramoyl-L-alanyl-gamma-D-glutamyl-meso-2,6-diaminopimelate. ATP + UDP-N-acetylmuramoyl-L-alanyl-D-glutamate + meso-2,6-Diaminoheptanedioate <=> ADP + Orthophosphate + UDP-N-acetylmuramoyl-L-alanyl-gamma-D-glutamyl-meso-2,6-diaminopimelate (R02788, EC 6.3.2.13). Catalysed by UDP-N-acetylmuramoyl-L-alanyl-D-glutamate--2,6-diaminopimelate ligase: FRE64_15485.
* UDP-N-acetylmuramoyl-L-alanyl-gamma-D-glutamyl-meso-2,6-diaminopimelate + D-Alanyl-D-alanine => UDP-N-acetylmuramoyl-L-alanyl-D-glutamyl-6-carboxy-L-lysyl-D-alanyl-D-alanine. ATP + UDP-N-acetylmuramoyl-L-alanyl-gamma-D-glutamyl-meso-2,6-diaminopimelate + D-Alanyl-D-alanine <=> ADP + Orthophosphate + UDP-N-acetylmuramoyl-L-alanyl-D-glutamyl-6-carboxy-L-lysyl-D-alanyl-D-alanine (R04617, EC 6.3.2.10). Catalysed by UDP-N-acetylmuramoyl-tripeptide--D-alanyl-D-alanine ligase: FRE64_07295.
* UDP-N-acetylmuramoyl-L-alanyl-D-glutamyl-6-carboxy-L-lysyl-D-alanyl-D-alanine + di-trans,poly-cis-Undecaprenyl phosphate => Undecaprenyl-diphospho-N-acetylmuramoyl-L-alanyl-D-glutamyl-meso-2,6-diaminopimeloyl-D-alanyl-D-alanine. UDP-N-acetylmuramoyl-L-alanyl-D-glutamyl-6-carboxy-L-lysyl-D-alanyl-D-alanine + di-trans,poly-cis-Undecaprenyl phosphate <=> UMP + Undecaprenyl-diphospho-N-acetylmuramoyl-L-alanyl-D-glutamyl-meso-2,6-diaminopimeloyl-D-alanyl-D-alanine (R05630, EC 2.7.8.13). Catalysed by phospho-N-acetylmuramoyl-pentapeptide-transferase: FRE64_13990, FRE64_14010.
* Undecaprenyl-diphospho-N-acetylmuramoyl-L-alanyl-D-glutamyl-meso-2,6-diaminopimeloyl-D-alanyl-D-alanine => Undecaprenyl-diphospho-N-acetylmuramoyl-(N-acetylglucosamine)-L-alanyl-D-glutamyl-meso-2,6-diaminopimeloyl-D-alanyl-D-alanine. Undecaprenyl-diphospho-N-acetylmuramoyl-L-alanyl-D-glutamyl-meso-2,6-diaminopimeloyl-D-alanyl-D-alanine + UDP-N-acetyl-alpha-D-glucosamine <=> Undecaprenyl-diphospho-N-acetylmuramoyl-(N-acetylglucosamine)-L-alanyl-D-glutamyl-meso-2,6-diaminopimeloyl-D-alanyl-D-alanine + UDP (R05032, EC 2.4.1.227). Catalysed by UDP-N-acetylglucosamine--N-acetylmuramyl-(pentapeptide) pyrophosphoryl-undecaprenol N-acetylglucosamine transferase: murG.
* UDP-N-acetyl-3-(1-carboxyvinyl)-D-glucosamine => UDP-N-acetylmuramate. UDP-N-acetylmuramate + NADP+ <=> UDP-N-acetyl-3-(1-carboxyvinyl)-D-glucosamine + NADPH + H+ (R03192, EC 1.3.1.98). Catalysed by UDP-N-acetylmuramate dehydrogenase: murB.
* D-Alanine <=> D-Alanyl-D-alanine. ATP + 2 D-Alanine <=> ADP + Orthophosphate + D-Alanyl-D-alanine (R01150, EC 6.3.2.4). Catalysed by D-alanine-D-alanine ligase: FRE64_04620.
* trans,trans-Farnesyl diphosphate => di-trans,poly-cis-Undecaprenyl diphosphate. trans,trans-Farnesyl diphosphate + 8 Isopentenyl diphosphate <=> di-trans,poly-cis-Undecaprenyl diphosphate + 8 Diphosphate (R06447, EC 2.5.1.31). Catalysed by undecaprenyl diphosphate synthase: FRE64_04035.
* di-trans,poly-cis-Undecaprenyl diphosphate => di-trans,poly-cis-Undecaprenyl phosphate. di-trans,poly-cis-Undecaprenyl diphosphate + H2O <=> di-trans,poly-cis-Undecaprenyl phosphate + Orthophosphate (R05627, EC 3.6.1.27). Catalysed by undecaprenyl-diphosphatase: FRE64_13640.

Other genes on the map
* FRE64_10110: penicillin-binding protein 2 [K03587; EC 3.4.16.4]
* FRE64_04325: FtsW/RodA/SpoVE family cell cycle protein [K03588; EC 2.4.99.28]
* FRE64_12525: PBP1A family penicillin-binding protein [K05366; EC 2.4.99.28, 3.4.16.4]
* mrdA (FRE64_11135): penicillin-binding protein 2 [K05515; EC 3.4.16.4]
* rodA (FRE64_13230): rod shape-determining protein RodA [K05837; EC 2.4.99.28]
* dacB (FRE64_04170): D-alanyl-D-alanine carboxypeptidase/D-alanyl-D-alanine-endopeptidase [K07259; EC 3.4.16.4, 3.4.21.-]
* FRE64_01015: D-alanyl-D-alanine carboxypeptidase family protein [K07260; EC 3.4.17.14]
